Nucleotide interconversion in Lactobacillus oris PB013 T2 3
Subsystem of AGORA2 Lactobacillus oris PB013 T2 3, a genome-scale metabolic model of Lactobacillus oris PB013 T2 3, version 2.01. It holds 62 reactions and 52 genes.
Reactions are grouped by the subsystem they have in other AGORA2 strains.

1. Adenylate Kinase, EC 2.7.4.3
   AMP + ATP <=> 2 ADP  (cytoplasm)
   Genes: 908339.3.1859_17.peg

2. Adentylate Kinase (GTP), EC 2.7.4.10, 2.7.4.4
   AMP + GTP <=> ADP + GDP  (cytoplasm)
   Genes: 908339.3.1859_17.peg

3. Adenosine Kinase, EC 2.7.1.20, 2.7.1.74
   Adenosine + ATP => ADP + AMP + proton  (cytoplasm)
   Genes: HMPREF9265_RS00875 or WP_003715351.1

4. ADPribose Diphosphatase, EC 3.6.1.13
   ADPribose + Water => AMP + 2 proton + alpha-D-Ribose 5-phosphate  (cytoplasm)
   Genes: HMPREF9265_RS04665 or WP_003712652.1 or HMPREF9265_RS02735

5. 3, 5-Bisphosphate Nucleotidase, EC 3.1.3.7, 3.1.3.97
   Water + adenosine 3,5-bismonophosphate(4-) => AMP + hydrogenphosphate  (cytoplasm)

6. ATPcytidine 5-Phosphotransferase, EC 2.7.1.213, 2.7.1.48
   ATP + Cytidine => ADP + CMP + proton  (cytoplasm)
   Genes: HMPREF9265_RS09620 or udk [WP_003714562.1]

7. cytidine kinase (GTP), EC 2.7.1.213, 2.7.1.48
   Cytidine + GTP => CMP + GDP + proton  (cytoplasm)
   Genes: HMPREF9265_RS09620 or udk [WP_003714562.1]

8. Cytidylate Kinase (CMP), EC 2.7.4.14, 2.7.4.25
   ATP + CMP <=> ADP + CDP  (cytoplasm)
   Genes: HMPREF9265_RS02855 or WP_003711812.1

9. adenylate kinase (CTP)
   AMP + CTP <=> ADP + CDP  (cytoplasm)
   Genes: 908339.3.1859_17.peg

10. Nucleoside-Diphosphate Kinase (ATP:CDP), EC 2.7.4.6
   ATP + CDP <=> ADP + CTP  (cytoplasm)
   Genes: HMPREF9265_RS07060 or WP_003713634.1

11. ribonucleoside-triphosphate reductase (CTP), EC 1.17.4.2
   CTP + Reduced thioredoxin => dCTP + Water + Oxidized thioredoxin  (cytoplasm)
   Genes: HMPREF9265_RS07880

12. adenylate kinase (dCTP)
   AMP + dCTP <=> ADP + dCDP  (cytoplasm)
   Genes: 908339.3.1859_17.peg

13. Cytidylate Kinase (dCMP), EC 2.7.4.13, 2.7.4.14, 2.7.4.25
   ATP + dCMP <=> ADP + dCDP  (cytoplasm)
   Genes: WP_003711812.1 or HMPREF9265_RS02855

14. Nucleoside-Diphosphate Kinase (ATP:dCDP), EC 2.7.4.6
   ATP + dCDP <=> ADP + dCTP  (cytoplasm)
   Genes: HMPREF9265_RS07060 or WP_003713634.1

15. Ribonucleoside-Diphosphate Reductase (CDP), EC 1.17.4.1
   CDP + Reduced thioredoxin => dCDP + Water + Oxidized thioredoxin  (cytoplasm)
   Genes: HMPREF9265_RS05585 and HMPREF9265_RS05580 and HMPREF9265_RS08590

16. Deoxyadenosine Kinase, EC 2.7.1.145, 2.7.1.74, 2.7.1.76
   ATP + 2-deoxyadenosine => ADP + dAMP(2-) + proton  (cytoplasm)
   Genes: (HMPREF9265_RS01640 or HMPREF9265_RS09125) and (N4599_RS09560 [WP_003714379.1] or WP_003711591.1 or HMPREF9265_RS09125 or HMPREF9265_RS01640)

17. ATP:AMP Phosphotransferase Ec:2.7.4.11
   ATP + dAMP(2-) <=> ADP + dADP  (cytoplasm)
   Genes: HMPREF9265_RS09455 or WP_003714524.1 or WP_003714097.1

18. adenylate kinase (dATP)
   AMP + dATP <=> ADP + dADP  (cytoplasm)
   Genes: 908339.3.1859_17.peg

19. guanylate kinase (GMPdATP), EC 2.7.4.8
   dATP + GMP <=> dADP + GDP  (cytoplasm)
   Genes: HMPREF9265_RS06960 or HMPREF9265_RS05405 or WP_003712932.1 or gmk [WP_003713505.1]

20. Nucleoside-Diphosphate Kinase (ATP:dADP), EC 2.7.4.6
   ATP + dADP <=> ADP + dATP  (cytoplasm)
   Genes: HMPREF9265_RS07060 or WP_003713634.1

21. Deoxyuridine Kinase (ATP:Deoxyuridine), EC 2.7.1.145, 2.7.1.21
   ATP + Deoxyuridine => ADP + dUMP + proton  (cytoplasm)
   Genes: N4599_RS03420 [WP_003712862.1] or HMPREF9265_RS05070

22. Thymidylate Synthase, EC 2.1.1.45
   dUMP + 5,10-Methylenetetrahydrofolate => 7,8-Dihydrofolate + dTMP  (cytoplasm)
   Genes: 908339.3.542_20.peg

23. DTMP Kinase, EC 2.7.4.12, 2.7.4.13, 2.7.4.9
   ATP + dTMP => ADP + dTDP  (cytoplasm)
   Genes: HMPREF9265_RS05545 or WP_004564558.1

24. adenylate kinase (dTTP)
   AMP + dTTP <=> ADP + dTDP  (cytoplasm)
   Genes: 908339.3.1859_17.peg

25. Nucleoside-Diphosphate Kinase (ATP:dTDP), EC 2.7.4.6
   ATP + dTDP <=> ADP + dTTP  (cytoplasm)
   Genes: HMPREF9265_RS07060 or WP_003713634.1

26. ATP:dUMP Phosphotransferase, EC 3.2.1.18
   ATP + dUMP <=> ADP + dUDP  (cytoplasm)
   Genes: gmk [WP_003713505.1] or HMPREF9265_RS05405 or HMPREF9265_RS06960 or WP_003712932.1 or WP_004564558.1

27. adenylate kinase (dUTP)
   AMP + dUTP <=> ADP + dUDP  (cytoplasm)
   Genes: 908339.3.1859_17.peg

28. Nucleoside-Diphosphate Kinase (ATP:dUDP), EC 2.7.4.6
   ATP + dUDP <=> ADP + dUTP  (cytoplasm)
   Genes: HMPREF9265_RS07060 or WP_003713634.1

29. Deoxyuridine Phosphorylase, EC 2.4.2.1, 2.4.2.2, 2.4.2.3, 2.4.2.4
   Deoxyuridine + hydrogenphosphate <=> 2-Deoxy-D-ribose 1-phosphate + uracil  (cytoplasm)
   Genes: HMPREF9265_RS08515 or HMPREF9265_RS01895 or HMPREF9265_RS01900 or N4599_RS07305 [WP_003711646.1] or WP_003711647.1

30. Guanosine ribohydrolase, EC 3.2.2.1
   Guanosine + Water => Guanine + D-ribose  (cytoplasm)
   Genes: HMPREF9265_RS01955 or HMPREF9265_RS03105 or HMPREF9265_RS04120 or HMPREF9265_RS09945 or HMPREF9265_RS07600

31. Inosine hydrolase, EC 3.2.2.8
   Water + Inosine => Hypoxanthine + D-ribose  (cytoplasm)
   Genes: HMPREF9265_RS07600 or HMPREF9265_RS01955 or HMPREF9265_RS03105 or HMPREF9265_RS04120 or HMPREF9265_RS09945 or WP_003715322.1

32. Nucleoside-Diphosphate Kinase (ATP:GDP), EC 2.7.4.6
   ATP + GDP <=> ADP + GTP  (cytoplasm)
   Genes: HMPREF9265_RS07060 or WP_003713634.1

33. Nucleoside-Diphosphate Kinase (ATP:DIDP), EC 2.7.4.6
   ATP + dIDP <=> ADP + dITP(4-)  (cytoplasm)
   Genes: WP_003713634.1

34. Nucleoside-Diphosphate Kinase (ATP:UDP), EC 2.7.4.6
   ATP + UDP <=> ADP + UTP  (cytoplasm)
   Genes: 908339.3.1389_16.peg

35. CTP Synthase (NH3), EC 6.3.4.2
   ATP + Ammonium + UTP => ADP + CTP + 2 proton + hydrogenphosphate  (cytoplasm)
   Genes: HMPREF9265_RS08090 or WP_003711832.1 or HMPREF9265_RS02995

36. UTPcytidine 5-phosphotransferase, EC 2.7.1.48
   Cytidine + UTP => CMP + proton + UDP  (cytoplasm)
   Genes: HMPREF9265_RS09620 or udk [WP_003714562.1]

37. ribonucleoside-triphosphate reductase (UTP), EC 1.17.4.2
   Reduced thioredoxin + UTP => dUTP + Water + Oxidized thioredoxin  (cytoplasm)
   Genes: HMPREF9265_RS07880

38. Uridine triphosphate:AMP phosphotransferase, EC 2.7.4.10
   AMP + UTP <=> ADP + UDP  (cytoplasm)
   Genes: 908339.3.1859_17.peg

39. ATP:nucleoside-phosphate phosphotransferase
   ATP + Nucleoside phosphate <=> ADP + Nucleoside diphosphate  (cytoplasm)
   Genes: gmk [WP_003713505.1] or HMPREF9265_RS06960 or HMPREF9265_RS05405 or WP_003712932.1

40. Purine-Nucleoside Phosphorylase (Adenosine), EC 2.4.2.1
   Adenosine + hydrogenphosphate <=> Adenine + alpha-D-Ribose 1-phosphate  (cytoplasm)
   Genes: HMPREF9265_RS01895 or HMPREF9265_RS08515 or WP_003711647.1

41. Purine-Nucleoside Phosphorylase (Xanthosine), EC 2.4.2.-, 2.4.2.1
   hydrogenphosphate + xanthosine <=> alpha-D-Ribose 1-phosphate + Xanthine  (cytoplasm)
   Genes: HMPREF9265_RS01895 or HMPREF9265_RS08515 or WP_003711647.1

42. Ribonucleoside-Diphosphate Reductase (ADP), EC 1.17.4.1
   ADP + Reduced thioredoxin => dADP + Water + Oxidized thioredoxin  (cytoplasm)
   Genes: HMPREF9265_RS05585 and HMPREF9265_RS05580 and HMPREF9265_RS08590

43. Ribonucleoside-Diphosphate Reductase (GDP), EC 1.17.4.1
   GDP + Reduced thioredoxin => dGDP + Water + Oxidized thioredoxin  (cytoplasm)
   Genes: HMPREF9265_RS05585 and HMPREF9265_RS08590 and HMPREF9265_RS05580

44. adenylate kinase (dGTP)
   AMP + dGTP <=> ADP + dGDP  (cytoplasm)
   Genes: 908339.3.1859_17.peg

45. Deoxyguanylate Kinase (dGMP:ATP), EC 2.7.4.12, 2.7.4.13, 2.7.4.8
   ATP + dGMP <=> ADP + dGDP  (cytoplasm)
   Genes: WP_003712932.1 or HMPREF9265_RS05405 or HMPREF9265_RS06960 or gmk [WP_003713505.1] or gmk [WP_003713505.1] or HMPREF9265_RS06960 or HMPREF9265_RS05405 or WP_003712932.1

46. Nucleoside-Diphosphate Kinase (ATP:dGDP), EC 2.7.4.6
   ATP + dGDP <=> ADP + dGTP  (cytoplasm)
   Genes: HMPREF9265_RS07060 or WP_003713634.1

47. Nucleoside triphosphate tripolyhydrolase, EC 3.1.5.1
   dGTP + Water => Deoxyguanosine + triphosphate(5-)  (cytoplasm)
   Genes: HMPREF9265_RS08110

48. ATP:Deoxyguanosine 5-Phosphotransferase, EC 2.7.1.113
   ATP + Deoxyguanosine => ADP + dGMP + proton  (cytoplasm)
   Genes: ((HMPREF9265_RS01640 or HMPREF9265_RS09125 or WP_003711591.1 or N4599_RS09560 [WP_003714379.1]) and (HMPREF9265_RS09125 or HMPREF9265_RS01640)) or HMPREF9265_RS09125 or HMPREF9265_RS01640

49. adenylate kinase (Inorganic triphosphate), EC 2.7.4.3
   AMP + triphosphate(5-) <=> ADP + Diphosphate  (cytoplasm)
   Genes: WP_003714524.1 or HMPREF9265_RS09455

50. Ribonucleoside-Diphosphate Reductase (UDP), EC 1.17.4.1
   Reduced thioredoxin + UDP => dUDP + Water + Oxidized thioredoxin  (cytoplasm)
   Genes: HMPREF9265_RS05585 and HMPREF9265_RS05580 and HMPREF9265_RS08590

51. ribonucleoside-triphosphate reductase (ATP), EC 1.17.4.2
   ATP + Reduced thioredoxin => dATP + Water + Oxidized thioredoxin  (cytoplasm)
   Genes: HMPREF9265_RS07880

52. ribonucleoside-triphosphate reductase (GTP), EC 1.17.4.2
   GTP + Reduced thioredoxin => dGTP + Water + Oxidized thioredoxin  (cytoplasm)
   Genes: HMPREF9265_RS07880

53. Thymidine Kinase (ATP:Thymidine), EC 2.7.1.145, 2.7.1.21
   ATP + Thymidine => ADP + dTMP + proton  (cytoplasm)
   Genes: N4599_RS03420 [WP_003712862.1] or HMPREF9265_RS05070

54. UMP Kinase, EC 2.7.4.14, 2.7.4.22, 2.7.4.4
   ATP + UMP <=> ADP + UDP  (cytoplasm)
   Genes: WP_003714524.1 or HMPREF9265_RS09455 or HMPREF9265_RS05405 or HMPREF9265_RS06960 or WP_003712932.1 or gmk [WP_003713505.1]

55. Xanthosine hydrolase, EC 3.2.2.8
   Water + xanthosine => D-ribose + Xanthine  (cytoplasm)
   Genes: HMPREF9265_RS01955 or HMPREF9265_RS03105 or HMPREF9265_RS04120 or HMPREF9265_RS09945 or HMPREF9265_RS07600

56. Adenylosuccinate Synthase, EC 6.3.4.4
   L-aspartate + GTP + IMP => N6-(1,2-Dicarboxyethyl)-AMP + GDP + 2 proton + hydrogenphosphate  (cytoplasm)
   Genes: 908339.3.406.peg

57. ITPcytidine 5-phosphotransferase, EC 2.7.4.14
   Cytidine + ITP(3-) => CMP + proton + IDP(3-)  (cytoplasm)
   Genes: HMPREF9265_RS02855 or WP_003711812.1

58. Nucleoside-Diphosphate Kinase (ATP:IDP), EC 2.7.4.6
   ATP + IDP(3-) <=> ADP + ITP(3-)  (cytoplasm)
   Genes: HMPREF9265_RS07060 or WP_003713634.1

59. Guanylate Kinase (GMP:ATP), EC 2.7.4.8
   ATP + GMP <=> ADP + GDP  (cytoplasm)
   Genes: gmk [WP_003713505.1] or HMPREF9265_RS05405 or HMPREF9265_RS06960 or WP_003712932.1 or gmk [WP_003713505.1] or WP_003712932.1 or HMPREF9265_RS05405 or HMPREF9265_RS06960

60. GMP Reductase, EC 1.7.1.7
   GMP + 2 proton + Nicotinamide adenine dinucleotide phosphate - reduced => IMP + Nicotinamide adenine dinucleotide phosphate + Ammonium  (cytoplasm)
   Genes: 908339.3.407.peg

61. IMP Dehydrogenase, EC 1.1.1.205
   Water + IMP + Nicotinamide adenine dinucleotide => proton + Nicotinamide adenine dinucleotide - reduced + Xanthosine 5-phosphate  (cytoplasm)
   Genes: 908339.3.1903_19.peg

62. GMP Synthase, EC 6.3.5.2
   ATP + L-glutamine + Water + Xanthosine 5-phosphate => AMP + L-glutamate + GMP + 2 proton + Diphosphate  (cytoplasm)
   Genes: 908339.3.377_17.peg